RNA processing > RNA homeostasis > Exon Junction complex (EJC) > core components > component Magoh
Beta vulgaris subsp. vulgaris, MapMan bin assignment (MapMan store resource 534)

Identifier: 16.4.5.1.2
Parent bin: RNA processing > RNA homeostasis > Exon Junction complex (EJC) > core components

Genes assigned to this bin (1):
- bv6_144310_ddjf
